A KEGG organism pathway
Organism: Thermoplasma acidophilum (Prokaryotes > Archaea > Thermoplasmatota > Thermoplasma)
Projected from a reference pathway through KEGG orthologs, so not all of it need apply to this organism.

## Reaction sequence 1
1. 5-Phospho-alpha-D-ribose 1-diphosphate + L-Glutamine => 5-Phosphoribosylamine. 5-Phosphoribosylamine + Diphosphate + L-Glutamate <=> L-Glutamine + 5-Phospho-alpha-D-ribose 1-diphosphate + H2O (R01072, EC 2.4.2.14). Catalysed by amidophosphoribosyltransferase: Ta1242.
2. 5-Phosphoribosylamine => 5'-Phosphoribosylglycinamide. ATP + 5-Phosphoribosylamine + Glycine <=> ADP + Orthophosphate + 5'-Phosphoribosylglycinamide (R04144, EC 6.3.4.13). Catalysed by phosphoribosylamine---glycine ligase: Ta0594, Ta0595.
3. 5'-Phosphoribosylglycinamide => 5'-Phosphoribosyl-N-formylglycinamide. 10-Formyltetrahydrofolate + 5'-Phosphoribosylglycinamide <=> Tetrahydrofolate + 5'-Phosphoribosyl-N-formylglycinamide (R04325, EC 2.1.2.2). Catalysed by phosphoribosylglycinamide formyltransferase 1: Ta0082.
4. 5'-Phosphoribosyl-N-formylglycinamide => 2-(Formamido)-N1-(5'-phosphoribosyl)acetamidine. ATP + 5'-Phosphoribosyl-N-formylglycinamide + L-Glutamine + H2O <=> ADP + Orthophosphate + 2-(Formamido)-N1-(5'-phosphoribosyl)acetamidine + L-Glutamate (R04463, EC 6.3.5.3). Catalysed by phosphoribosylformylglycinamidine synthase subunit PurS: Ta1044; phosphoribosylformylglycinamidine synthase subunit PurQ / glutaminase: Ta1318; phosphoribosylformylglycinamidine synthase subunit PurL: Ta1066.
5. 2-(Formamido)-N1-(5'-phosphoribosyl)acetamidine => Aminoimidazole ribotide. ATP + 2-(Formamido)-N1-(5'-phosphoribosyl)acetamidine <=> ADP + Orthophosphate + Aminoimidazole ribotide (R04208, EC 6.3.3.1). Catalysed by phosphoribosylformylglycinamidine cyclo-ligase: Ta0090.
6. Aminoimidazole ribotide => 5-Carboxyamino-1-(5-phospho-D-ribosyl)imidazole. ATP + Aminoimidazole ribotide + HCO3- <=> ADP + Orthophosphate + 5-Carboxyamino-1-(5-phospho-D-ribosyl)imidazole (R07404, EC 6.3.4.18). Catalysed by 5-(carboxyamino)imidazole ribonucleotide synthase: Ta1107.
7. 5-Carboxyamino-1-(5-phospho-D-ribosyl)imidazole <=> 1-(5-Phospho-D-ribosyl)-5-amino-4-imidazolecarboxylate (R07405, EC 5.4.99.18). Catalysed by 5-(carboxyamino)imidazole ribonucleotide mutase: Ta0303.
8. 1-(5-Phospho-D-ribosyl)-5-amino-4-imidazolecarboxylate <=> 1-(5'-Phosphoribosyl)-5-amino-4-(N-succinocarboxamide)-imidazole. ATP + 1-(5-Phospho-D-ribosyl)-5-amino-4-imidazolecarboxylate + L-Aspartate <=> ADP + Orthophosphate + 1-(5'-Phosphoribosyl)-5-amino-4-(N-succinocarboxamide)-imidazole (R04591, EC 6.3.2.6). Catalysed by phosphoribosylaminoimidazole-succinocarboxamide synthase: Ta0309.
9. 1-(5'-Phosphoribosyl)-5-amino-4-(N-succinocarboxamide)-imidazole <=> 1-(5'-Phosphoribosyl)-5-amino-4-imidazolecarboxamide. 1-(5'-Phosphoribosyl)-5-amino-4-(N-succinocarboxamide)-imidazole <=> Fumarate + 1-(5'-Phosphoribosyl)-5-amino-4-imidazolecarboxamide (R04559, EC 4.3.2.2). Catalysed by adenylosuccinate lyase: Ta0523.
10. 1-(5'-Phosphoribosyl)-5-amino-4-imidazolecarboxamide => 1-(5'-Phosphoribosyl)-5-formamido-4-imidazolecarboxamide. 10-Formyltetrahydrofolate + 1-(5'-Phosphoribosyl)-5-amino-4-imidazolecarboxamide <=> Tetrahydrofolate + 1-(5'-Phosphoribosyl)-5-formamido-4-imidazolecarboxamide (R04560, EC 2.1.2.3). Catalysed by phosphoribosylaminoimidazolecarboxamide formyltransferase / IMP cyclohydrolase: Ta0060.
11. 1-(5'-Phosphoribosyl)-5-formamido-4-imidazolecarboxamide <=> IMP. IMP + H2O <=> 1-(5'-Phosphoribosyl)-5-formamido-4-imidazolecarboxamide (R01127, EC 3.5.4.10). Catalysed by phosphoribosylaminoimidazolecarboxamide formyltransferase / IMP cyclohydrolase: Ta0060.

## Reaction sequence 2
1. IMP => N6-(1,2-Dicarboxyethyl)-AMP. GTP + IMP + L-Aspartate <=> GDP + Orthophosphate + N6-(1,2-Dicarboxyethyl)-AMP (R01135, EC 6.3.4.4). Catalysed by adenylosuccinate synthase: Ta1367.
2. N6-(1,2-Dicarboxyethyl)-AMP => AMP. N6-(1,2-Dicarboxyethyl)-AMP <=> Fumarate + AMP (R01083, EC 4.3.2.2). Catalysed by adenylosuccinate lyase: Ta0523.
3. AMP <=> ADP. ATP + AMP <=> 2 ADP (R00127, EC 2.7.4.3). Catalysed by adenylate kinase: Ta1247; adenylate kinase: Ta0570.
4. ADP <=> ATP. ATP + NDP <=> ADP + Nucleoside triphosphate (R00331, EC 2.7.4.6). Catalysed by nucleoside-diphosphate kinase: Ta1113.

## Reaction sequence 3 (genes listed for only part of it)
1. IMP => Xanthosine 5'-phosphate. IMP + NAD+ + H2O <=> Xanthosine 5'-phosphate + NADH + H+ (R01130, EC 1.1.1.205). Catalysed by IMP dehydrogenase: Ta0219.
2. Xanthosine 5'-phosphate => GMP. ATP + Xanthosine 5'-phosphate + Ammonia <=> AMP + Diphosphate + GMP (R01230, EC 6.3.5.2). Catalysed by GMP synthase (glutamine-hydrolysing): Ta0944, Ta1361. Alternatively: ATP + Xanthosine 5'-phosphate + L-Glutamine + H2O <=> AMP + Diphosphate + GMP + L-Glutamate (R01231, EC 6.3.5.2). Catalysed by GMP synthase (glutamine-hydrolysing): Ta0944, Ta1361.
3. GMP <=> GDP. Reaction R00332. No gene is listed for this step.
4. GDP <=> GTP. ATP + GDP <=> ADP + GTP (R00330, EC 2.7.4.6). Catalysed by nucleoside-diphosphate kinase: Ta1113.

## Reaction sequence 4
1. ADP => dADP. dADP + Thioredoxin disulfide + H2O <=> Thioredoxin + ADP (R02017, EC 1.17.4.1). Catalysed by ribonucleoside-diphosphate reductase alpha chain: Ta1475.
2. dADP <=> dATP. ATP + dADP <=> ADP + dATP (R01137, EC 2.7.4.6). Catalysed by nucleoside-diphosphate kinase: Ta1113.
3. New starting compound: GDP => dGDP. dGDP + Thioredoxin disulfide + H2O <=> GDP + Thioredoxin (R02019, EC 1.17.4.1). Catalysed by ribonucleoside-diphosphate reductase alpha chain: Ta1475.
4. dGDP <=> dGTP. ATP + dGDP <=> ADP + dGTP (R01857, EC 2.7.4.6). Catalysed by nucleoside-diphosphate kinase: Ta1113.
5. New starting compound: CDP => dCDP. dCDP + Thioredoxin disulfide + H2O <=> Thioredoxin + CDP (R02024, EC 1.17.4.1). Catalysed by ribonucleoside-diphosphate reductase alpha chain: Ta1475.
6. dCDP => dCTP. ATP + dCDP <=> ADP + dCTP (R02326, EC 2.7.4.6). Catalysed by nucleoside-diphosphate kinase: Ta1113.
7. New starting compound: UDP => dUDP. dUDP + Thioredoxin disulfide + H2O <=> Thioredoxin + UDP (R02018, EC 1.17.4.1). Catalysed by ribonucleoside-diphosphate reductase alpha chain: Ta1475.
8. dUDP => dUTP. ATP + dUDP <=> ADP + dUTP (R02331, EC 2.7.4.6). Catalysed by nucleoside-diphosphate kinase: Ta1113.

## Further reactions
D-Ribose 5-phosphate => 5-Phospho-alpha-D-ribose 1-diphosphate. ATP + D-Ribose 5-phosphate <=> AMP + 5-Phospho-alpha-D-ribose 1-diphosphate (R01049, EC 2.7.6.1). Catalysed by ribose-phosphate pyrophosphokinase: Ta0119.
dAMP <=> dADP. ATP + dAMP <=> ADP + dADP (R01547, EC 2.7.4.3). Catalysed by adenylate kinase: Ta1247; adenylate kinase: Ta0570.
Inosine <=> IMP. ATP + Inosine <=> ADP + IMP (R01131, EC 2.7.1.73). Catalysed by nucleoside kinase: Ta0880.
Carbamoyl phosphate => HCO3- + Ammonia. ATP + Ammonia + HCO3- <=> ADP + Carbamoyl phosphate + H2O (R00150, EC 2.7.2.2). Catalysed by carbamate kinase: Ta1350.
ATP => ADP. ATP + H2O <=> ADP + Orthophosphate (R00086, EC 3.6.1.15). Catalysed by nucleoside-triphosphatase: Ta0998.
GMP <=> Guanosine. ATP + Guanosine <=> ADP + GMP (R01228, EC 2.7.1.73). Catalysed by nucleoside kinase: Ta0880.
dGTP => dGMP. dGTP + H2O <=> dGMP + Diphosphate (R01855, EC 3.6.1.-). Catalysed by XTP/dITP diphosphohydrolase: Ta0325.
N6-Succino-2-amino-2'-deoxyadenylate => dZMP. N6-Succino-2-amino-2'-deoxyadenylate <=> dZMP + Fumarate (R12851, EC 4.3.2.2). Catalysed by adenylosuccinate lyase: Ta0523.
dZDP => dZTP. dZDP + ATP <=> dZTP + ADP (R12853, EC 2.7.4.6). Catalysed by nucleoside-diphosphate kinase: Ta1113.
ITP => IDP. ITP + H2O <=> IDP + Orthophosphate (R00719, EC 3.6.1.73). Catalysed by inosine/xanthosine triphosphatase: Ta1194.
IDP <=> ITP. ATP + IDP <=> ADP + ITP (R00722, EC 2.7.4.6). Catalysed by nucleoside-diphosphate kinase: Ta1113.
ITP => IMP. ITP + H2O <=> IMP + Diphosphate (R00720, EC 3.6.1.66). Catalysed by XTP/dITP diphosphohydrolase: Ta0325.
alpha-D-Ribose 1-phosphate <=> D-Ribose 5-phosphate (R01057, EC 5.4.2.2). Catalysed by phosphomannomutase / phosphoglucomutase: Ta0568.
XTP => Xanthosine 5'-phosphate. XTP + H2O <=> Xanthosine 5'-phosphate + Diphosphate (R02720, EC 3.6.1.66). Catalysed by XTP/dITP diphosphohydrolase: Ta0325.
dIDP <=> dITP. ATP + dIDP <=> ADP + dITP (R03530, EC 2.7.4.6). Catalysed by nucleoside-diphosphate kinase: Ta1113.
dITP => 2'-Deoxyinosine 5'-phosphate. dITP + H2O <=> 2'-Deoxyinosine 5'-phosphate + Diphosphate (R03531, EC 3.6.1.66). Catalysed by XTP/dITP diphosphohydrolase: Ta0325.

Name of this pathway: Purine metabolism - Thermoplasma acidophilum
KEGG pathway tac00230
Class: Metabolism > Nucleotide metabolism

## Modules complete in this genome
De novo purine biosynthesis, PRPP + glutamine => IMP (M00048)
Adenine ribonucleotide biosynthesis, IMP => ADP,ATP (M00049)
PRPP biosynthesis, ribose-5P => PRPP (M00005)
